Organism: Saccharum spontaneum
Source: MapMan bin assignment (PLAZA 5.0)

Genes assigned to this bin (4):
Sspon.05G0006250-1A, Sspon.05G0006250-2B, Sspon.05G0006250-3C, Sspon.05G0024280-3D

MapMan bin: Photosynthesis > photophosphorylation > chlororespiration > NADH dehydrogenase-like (NDH) complex > subcomplex A > component NdhM
Identifier: 1.1.8.1.2.6
Parent bin: Photosynthesis > photophosphorylation > chlororespiration > NADH dehydrogenase-like (NDH) complex > subcomplex A
